AGORA2 Fusobacterium gonidiaformans 3 1 5R, a genome-scale metabolic model of Fusobacterium gonidiaformans 3 1 5R: subsystems with one or two reactions

Tyrosine metabolism
1. 2-iminoacetate synthase (2IMZS)
   S-Adenosyl-L-methionine + NADPH + L-tyrosine ⇌ 5-Deoxyadenosine + H+ + Iminoglycine + L-methionine + NADP+ + p-Cresol  (cytosol)
   Genes: 469605.7.1128.peg
2. Tyrosine Transaminase (TYRTA), EC 2.6.1.1, 2.6.1.5, 2.6.1.57, 2.6.1.9
   2-Oxoglutarate + L-tyrosine ⇌ 3-(4-hydroxyphenyl)pyruvate + L-glutamate  (cytosol)
   Genes: 469605.7.1392_21.peg or 469605.7.209_16_21.peg or 469605.7.209_16_21.peg

Pentose and glucuronate interconversions
1. arabinose-5-phosphate isomerase (A5PISO), EC 5.3.1.13
   D-ribulose 5-phosphate(2-) ⇌ D-Arabinose 5-phosphate  (cytosol)
   Genes: 469605.3.peg.618
2. L-ribulose-5-phosphate 3-epimerase (RB5PE), EC 5.1.3.22, 5.-.-.-
   L-Ribulose 5-phosphate ⇌ L-Xylulose 5-phosphate  (cytosol)
   Genes: 469605.7.1026_38.peg

Tryptophan metabolism
1. Acetyl Coenzyme A C-Acetyltransferase (ACACT1r), EC 2.3.1.9
   2 Acetyl-CoA ⇌ Acetoacetyl-CoA + CoA  (cytosol)
   Genes: 469605.3.peg.778 or 469605.3.peg.778
2. Tryptophanase (L-tryptophan) irreversible (TRPAS2i)
   H2O + L-tryptophan → Indole + Ammonium + Pyruvate  (cytosol)

Fructose and mannose metabolism
1. D-Fructose 1-Phosphate D-Glyceraldehyde-3-Phosphate-Lyase (FBA2), EC 4.1.2.13
   D-Fructose 1-phosphate ⇌ Dihydroxyacetone phosphate + D-Glyceraldehyde  (cytosol)
   Genes: 469605.3.peg.569

Nucleotide sugar metabolism
1. Glucose-1-Phosphate Thymidylyltransferase (G1PTT), EC 2.7.7.24
   dTTP + D-Glucose 1-phosphate + H+ → dTDP-glucose(2-) + Diphosphate  (cytosol)
   Genes: 469605.3.peg.509
2. DTDPglucose 4, 6-Dehydratase (TDPGDH), EC 4.2.1.46
   dTDP-glucose(2-) → dTDP-4-dehydro-6-deoxy-alpha-D-glucose(2-) + H2O  (cytosol)
   Genes: 469605.3.peg.507

Urea cycle
1. L-Glutamate 5-Semialdehyde Dehydratase (Spontaneous) (G5SADs)
   L-Glutamate 5-semialdehyde → 1-Pyrroline-5-carboxylate + H2O + H+  (cytosol)
2. Ornithine Decarboxylase (ORNDC), EC 4.1.1.17
   H+ + Ornithine → CO2 + Putrescine  (cytosol)
   Genes: 469605.3.peg.4

tRNA Charging
1. glutamyl-tRNA reductase (GLUTRR), EC 1.2.1.70
   L-Glutamyl-tRNA(Glu) + H+ + NADPH → L-Glutamate 1-semialdehyde + NADP+ + tRNA (Glu)  (cytosol)
   Genes: 469605.3.peg.628
2. Glutamyl-tRNA synthetase (GLUTRS), EC 6.1.1.17
   ATP + L-glutamate + tRNA (Glu) → AMP + L-Glutamyl-tRNA(Glu) + Diphosphate  (cytosol)
   Genes: 469605.3.peg.526

Tetrahydrobiopterin metabolism
1. GTP Cyclohydrolase I (GTPCI), EC 3.5.4.16
   GTP + H2O → 7,8-dihydroneopterin 3-triphosphate(4-) + Formate + H+  (cytosol)
   Genes: 469605.7.1172_1.peg or 469605.7.922_1.peg

Miscellaneous
1. Carboxylic Acid Dissociation (H2CO3D), EC 4.2.1.1
   CO2 + H2O ⇌ H+ + Bicarbonate  (cytosol)

Naphthalene degradation
1. Spore photoproduct lyase (EC 4.1.99.-) (NP2MSUCCS)
   2-Methylnaphthalene + Fumarate → Naphthyl-2-methyl-succinic acid  (cytosol)
   Genes: 469605.3.peg.1500

Unassigned
1. Oxaloacetate Decarboxylase (OAADC), EC 1.1.1.38, 1.1.1.40, 4.1.1.-, 4.1.1.3
   H+ + Oxaloacetate → CO2 + Pyruvate  (cytosol)
   Genes: 469605.3.peg.457 or 469605.3.peg.745

Benzoate degradation
1. 3-oxoadipate enol-lactone hydrolase (OXOAEL), EC 3.1.1.24
   5-Oxo-4,5-dihydrofuran-2-acetate + H2O → 3-Oxoadipate + H+  (cytosol)
   Genes: 469605.3.peg.11

Oxidative phosphorylation
1. Inorganic Diphosphatase (PPA), EC 3.6.1.1
   H2O + Diphosphate → H+ + 2 phosphate  (cytosol)

Biosynthesis of siderophore group nonribosomal peptides
1. Isochorismate pyruvate-lyase (salicylate-forming) (SALCS2), EC 4.1.99.-
   Isochorismate → Pyruvate + Salicylic acid, o-Hydroxybenzoic acid  (cytosol)
   Genes: 469605.3.peg.1500

ROS detoxification
1. hydrogen peroxide reductase (thioredoxin) (THIORDXi), EC 1.11.1.7
   Hydrogen peroxide + Reduced thioredoxin → 2 H2O + Oxidized thioredoxin  (cytosol)
   Genes: 469605.3.peg.1083 or 469605.3.peg.553

Others
1. Peptide-methionine thioredoxin-disulfide S-oxidoreductase (TRDOXOX)
   H2O + Peptide-L-methionine + Oxidized thioredoxin ⇌ Peptide-L-methionine (R)-S-oxide + Reduced thioredoxin  (cytosol)
   Genes: 469605.3.peg.1137 or 469605.3.peg.1472

Sulfur metabolism
1. Thioredoxin reductase (EC 1.8.1.9) (TRDRr)
   H+ + NADPH + Oxidized thioredoxin ⇌ NADP+ + Reduced thioredoxin  (cytosol)
   Genes: 469605.3.peg.392